# Cell wall organisation > cellulose > cellulose synthase complex (CSC) > microtubule-dependent CSC insertion > regulatory protein (CSI)

Organism: Avicennia marina
Source: MapMan bin assignment (PLAZA 5.0)

Genes assigned to this bin (3):
- MSTRG.23323
- MSTRG.25371
- MSTRG.2548

Identifier: 21.1.1.4.2
Parent bin: Cell wall organisation > cellulose > cellulose synthase complex (CSC) > microtubule-dependent CSC insertion
